Butanoate metabolism in Eubacterium dolichum DSM 3991
Subsystem of AGORA2 Eubacterium dolichum DSM 3991, a genome-scale metabolic model of Eubacterium dolichum DSM 3991, version 2.01. It holds 7 reactions and 4 genes.

- Acetoacetyl-CoA + Acetate <=> Acetoacetate + Acetyl-CoA in the cytosol. Acetyl-CoA:acetoacetyl-CoA transferase, reversible (EC 2.8.3.8), encoded by 428127.7.peg.1752. MetaNetX MNXR340.
- crotonoyl-CoA(4-) + proton + Nicotinamide adenine dinucleotide - reduced => Butanoyl-CoA + Nicotinamide adenine dinucleotide in the cytosol. acyl-CoA dehydrogenase (butanoyl-CoA), encoded by 428127.7.peg.1747 or 428127.7.peg.92.
- Acetate + Butanoyl-CoA => Acetyl-CoA + Butyrate in the cytosol. Butyryl-CoA:acetate CoA-transferase (EC 2.8.3.8), no gene assigned.
- crotonoyl-CoA(4-) + Oxidized ferredoxin + 2 proton + 2 Nicotinamide adenine dinucleotide - reduced <=> Butanoyl-CoA + Reduced ferredoxin + 2 Nicotinamide adenine dinucleotide in the cytosol. Conversion of crotonoyl-CoA to butyryl-CoA by Bcd-Etf complex, no gene assigned.
- Reduced ferredoxin [cytosol] + Nicotinamide adenine dinucleotide [cytosol] <=> Oxidized ferredoxin [cytosol] + proton [extracellular space] + Nicotinamide adenine dinucleotide - reduced [cytosol]. Ferredoxin:NAD oxidoreductase, generating a proton motive force (EC 1.18.1.3), no gene assigned.
- Acetoacetyl-CoA + proton + Nicotinamide adenine dinucleotide phosphate - reduced => (S)-3-hydroxybutanoyl-CoA(4-) + Nicotinamide adenine dinucleotide phosphate in the cytosol. acetoacetyl-CoA reductase reversible, encoded by 428127.7.peg.1750.
- (S)-3-hydroxybutanoyl-CoA(4-) <=> (R)-3-hydroxybutanoyl-CoA(4-) in the cytosol. (S)-3-Hydroxybutanoyl-coa[c] 3-epimerase (EC 5.1.2.3), no gene assigned. MetaNetX MNXR6494.